A KEGG organism pathway
Organism: Thermochaetoides thermophila (Eukaryotes > Fungi > Ascomycetes > Sordariomycetes)
The steps and any description are KEGG's general ones. This genome's genes are matched to them by orthology.

Reactions:
  L-Glutamate => L-Glutamyl 5-phosphate. ATP + L-Glutamate <=> ADP + L-Glutamyl 5-phosphate (R00239, EC 2.7.2.11). Catalysed by glutamate 5-kinase: CTHT_0022420.
  L-Glutamyl 5-phosphate => L-Glutamate 5-semialdehyde. L-Glutamate 5-semialdehyde + Orthophosphate + NADP+ <=> L-Glutamyl 5-phosphate + NADPH + H+ (R03313, EC 1.2.1.41). Catalysed by glutamate-5-semialdehyde dehydrogenase: CTHT_0051500.

This pathway is Carbapenem biosynthesis - Thermochaetoides thermophila.
KEGG pathway cthr00332
Class: Metabolism > Biosynthesis of other secondary metabolites

Carbapenems are broad-spectrum beta-lactam antibiotics, which are often considered as the antibiotics of last resort. A naturally occurring carbapenem, thienamycin, was first discovered in Streptomyces cattleya. This diagram shows how a simple carbapenem, carbapenem-3-carboxylate, is synthesized from malonyl-CoA and pyrroline-5-carboxylate. For structurally complex carbapenems, such as thienamycin, olivanic acid, epi-thienamycin and carbapenems of the OA-6129 group, uncertainty remains about the mechanism and timing for the inversion of the C-5 carbapenam bridgehead, the desaturation of the C-2/C-3 bond and the attachment of the C-2 and C-6 side chains.
